A KEGG organism pathway
Organism: Georgenia phoenicis (Prokaryotes > Bacteria > Actinomycetota > Georgenia)
The steps and any description are KEGG's general ones. This genome's genes are matched to them by orthology.
Only part of this genome's gene assignments is listed here.

Reactions
- Glycine => Ammonia. Glycine + Tetrahydrofolate + NAD+ <=> 5,10-Methylenetetrahydrofolate + Ammonia + CO2 + NADH + H+ (R01221, EC 1.4.1.27). Catalysed by dihydrolipoyl dehydrogenase: lpdA (AA0005_08805); glycine cleavage system T protein (aminomethyltransferase): gcvT (AA0005_11630).
- Acetate => Acetyl-CoA. ATP + Acetate + CoA <=> AMP + Diphosphate + Acetyl-CoA (R00235, EC 6.2.1.1). Catalysed by acetyl-CoA synthetase: acs (AA0005_00640).
- N-Formylderivatives => Formate. 10-Formyltetrahydrofolate + H2O <=> Formate + Tetrahydrofolate (R00944, EC 3.5.1.10). Catalysed by formyltetrahydrofolate deformylase: purU (AA0005_04625).

The pathway described above: Glyoxylate and dicarboxylate metabolism - Georgenia phoenicis
KEGG pathway gpe00630
Class: Metabolism > Carbohydrate metabolism
